Ribosome biogenesis in eukaryotes - Arcanobacterium canis
KEGG pathway acas03008
Organism: Arcanobacterium canis (Prokaryotes > Bacteria > Actinomycetota > Arcanobacterium)
The steps and any description are KEGG's general ones. This genome's genes are matched to them by orthology.
Class: Genetic Information Processing > Translation

Ribosomes are the cellular factories responsible for making proteins. In eukaryotes, ribosome biogenesis involves the production and correct assembly of four rRNAs and about 80 ribosomal proteins. It requires hundreds of factors not present in the mature particle. In the absence of these proteins, ribosome biogenesis is stalled and cell growth is terminated even under optimal growth conditions. The primary pre-rRNA transcript is assembled into the 90S pre-ribosome, which contains both 40S and 60S assembly factors. Within this complex, the pre-rRNA is cleaved. pre-60S ribosomes are subjected to several sequential processing steps in the nucleoplasm involving numerous assembly intermediates before it is exported to the cytoplasm and matured into the 60S ribosomal subunit. The pre-40S ribosome is matured to the small ribosomal subunit in the cytoplasm by cleavage.

Genes
rnc (P7079_03080): ribonuclease III [K03685; EC 3.1.26.3]
orn (P7079_05850): oligoribonuclease [K13288; EC 3.1.-.-]
